# Quorum sensing - Acidianus brierleyi
KEGG pathway abri02024
Organism: Acidianus brierleyi (Prokaryotes > Archaea > Thermoproteota > Acidianus)
The steps and any description are KEGG's general ones. This genome's genes are matched to them by orthology.
Only part of this genome's gene assignments is listed here.
Class: Cellular Processes > Cellular community - prokaryotes

[Genes]
  DFR85_10565: anthranilate synthase component I [K01657; EC 4.1.3.27]
  DFR85_10040: AMP-binding protein [K01897; EC 6.2.1.3]
  DFR85_14995: AMP-binding protein [K01897; EC 6.2.1.3]
  DFR85_02300: ATP-binding cassette domain-containing protein [K02031]
  DFR85_02650: ATP-binding cassette domain-containing protein [K02031]
  DFR85_04140: ATP-binding cassette domain-containing protein [K02031]
  DFR85_05930: ATP-binding cassette domain-containing protein [K02031]
  DFR85_02290: ABC transporter permease subunit [K02033]
  DFR85_02640: ABC transporter permease subunit [K02033]
  DFR85_04135: ABC transporter permease subunit [K02033]
  DFR85_05940: ABC transporter permease subunit [K02033]
  DFR85_02295: ABC transporter permease subunit [K02034]
  DFR85_02645: ABC transporter permease subunit [K02034]
  DFR85_04165: ABC transporter permease subunit [K02034]
  DFR85_05935: peptide ABC transporter permease [K02034]
  DFR85_02665: ABC transporter substrate-binding protein [K02035]
  DFR85_02980: ABC transporter substrate-binding protein [K02035]
  DFR85_04120: ABC transporter substrate-binding protein [K02035]
  DFR85_04130: ABC transporter substrate-binding protein [K02035]
  secY (DFR85_06990): preprotein translocase subunit SecY [K03076]
  ftsY (DFR85_10155): fused signal recognition particle receptor [K03110]
  DFR85_04380: glycosyltransferase [K12990; EC 2.4.1.-]
  DFR85_11585: amino acid permease [K20265]
